# Vesicle trafficking > Golgi-ER retrograde trafficking > Coat protein I (COPI) coatomer machinery > coat protein complex > subunit beta2

Organism: Triticum dicoccoides
Source: MapMan bin assignment (PLAZA 5.0)

Genes assigned to this bin (4):
TRIDC4AG058530, TRIDC6AG025470-100890, TRIDC6AG025470-62404, TRIDC7AG010080

Identifier: 22.2.1.1.2
Parent bin: Vesicle trafficking > Golgi-ER retrograde trafficking > Coat protein I (COPI) coatomer machinery > coat protein complex
